Nucleotide excision repair - Nocardiopsis exhalans
KEGG pathway nex03420
Organism: Nocardiopsis exhalans (Prokaryotes > Bacteria > Actinomycetota > Nocardiopsis)
Genes are placed on KEGG's reference pathway by orthology. The organism may not use every step.
Class: Genetic Information Processing > Replication and repair

Genes
* mfd (NE857_06215): transcription-repair coupling factor [K03723; EC 5.6.2.4]
* NE857_00765: excinuclease ABC subunit UvrA [K03701]
* uvrA (NE857_22985): excinuclease ABC subunit UvrA [K03701]
* uvrB (NE857_11980): excinuclease ABC subunit UvrB [K03702]
* uvrC (NE857_22960): excinuclease ABC subunit UvrC [K03703]
* pcrA (NE857_06145): DNA helicase PcrA [K03657; EC 5.6.2.4]
* NE857_28555: ATP-dependent DNA helicase UvrD2 [K03657; EC 5.6.2.4]
* NE857_28645: ATP-dependent helicase [K03657; EC 5.6.2.4]
* ligA (NE857_06845): NAD-dependent DNA ligase LigA [K01972; EC 6.5.1.2]
* NE857_30645: DEAD/DEAH box helicase [K10843; EC 5.6.2.4]
